One subsystem of EMBL GEMs Ensifer adhaerens Casida A, a genome-scale metabolic model of Ensifer adhaerens Casida A: 9 reactions and 18 genes.
The model file names no subsystems; reactions are grouped by the subsystem or pathway that their identifiers have in BiGG, VMH, KEGG or MetaCyc, so a group may be only a fragment of its pathway.

1. Alanyl aminopeptidase (cys-gly), EC 3.4.13.18
   Cys-Gly + H2O -> L-Cysteine + Glycine  (cytosol)
   Genes: pepN [WP_034789400_1] or FA04_RS04405 [WP_034803917_1] or FA04_RS18275 [WP_034805043_1]

2. Cysteine synthase  Thiosulfate, EC 2.5.1.47, 2.5.1.49, 4.2.99.8
   O-Acetyl-L-serine + Reduced thioredoxin + Thiosulfate <-> Acetate + L-Cysteine + H+ + Sulfite + Oxidized thioredoxin  (cytosol)
   Genes: FA04_RS32610 [WP_034796173_1]

3. Cysteine Desulfhydrase, EC 4.4.1.8
   L-Cysteine + H2O -> Hydrogen sulfide + Ammonium + Pyruvate  (cytosol)
   Genes: FA04_RS20045 [WP_034787590_1] or FA04_RS11640 [WP_034792023_1] or FA04_RS06240 [WP_034796748_1]

4. Cysteine synthase, EC 2.5.1.65
   O-Acetyl-L-serine + Hydrogen sulfide -> Acetate + L-Cysteine + H+  (cytosol)
   Genes: FA04_RS07030 [WP_034791127_1] or FA04_RS32610 [WP_034796173_1] or cysK [WP_034797566_1] or FA04_RS04920 [WP_034803656_1]

5. Cysteine synthase, EC 2.5.1.47, 2.5.1.65
   O-Acetyl-L-serine + Hydrogen sulfide -> Acetate + L-Cysteine  (cytosol)
   Genes: FA04_RS32610 [WP_034796173_1]

6. 3',5'-bisphosphate nucleotidase, EC 3.1.3.7
   H2O + Adenosine 3',5'-bisphosphate -> AMP + Phosphate  (cytosol)
   Genes: surE [WP_034796625_1] or cysQ [WP_051659420_1]

7. Sulfate adenyltransferase, EC 2.7.7.4
   ATP + GTP + H2O + Sulfate -> Adenosine 5'-phosphosulfate + GDP + Phosphate + Diphosphate  (cytosol)
   Genes: tuf [WP_034795467_1] or (cysN [WP_034789186_1] and cysD [WP_034789188_1]) or (cysN [WP_034789186_1] and cysD [WP_034798293_1])

8. Serine O-acetyltransferase, EC 2.3.1.30
   Acetyl-CoA + L-Serine <-> O-Acetyl-L-serine + CoA  (cytosol)
   Genes: FA04_RS07460 [WP_034794321_1] or cysE [WP_034796741_1]

9. O-acetyl-L-serine sulfhydrylase, EC 2.5.1.47
   O-Acetyl-L-serine + Thiosulfate -> Acetate + S-Sulfo-L-cysteine  (cytosol)
   Genes: FA04_RS32610 [WP_034796173_1] or fliI [WP_034797576_1]

Genes: FA04_RS32610, pepN, FA04_RS04405, FA04_RS18275, surE, cysQ, FA04_RS20045, FA04_RS11640, FA04_RS06240, FA04_RS07030, cysK, FA04_RS04920, tuf, cysN, cysD, FA04_RS07460, cysE, fliI

Subsystem: Cysteine Metabolism